Organism: Colletotrichum tofieldiae. Proteins placed by automatic annotation (unreviewed entries).

Sub-pathway: malonyl-CoA from acetyl-CoA
Step 1 of 1: biotin carboxylase (EC 6.3.4.14); acetyl-CoA carboxylase (EC 6.4.1.2). Genes: CT0861_04994 (A0A166T3H3)
  N(6)-biotinyl-L-lysyl-[protein] + hydrogencarbonate + ATP = N(6)-carboxybiotinyl-L-lysyl-[protein] + ADP + phosphate + H(+) [RHEA:13501]
  hydrogencarbonate + acetyl-CoA + ATP = malonyl-CoA + ADP + phosphate + H(+) [RHEA:11308]

Pathway: malonyl-CoA biosynthesis (lipid metabolism) in Colletotrichum tofieldiae.
